Linoleic acid metabolism in Cyanothece sp. (strain PCC 7424)
Subsystem of Path2Models BMID000000141114, a genome-scale metabolic model of Cyanothece sp. (strain PCC 7424). It holds 1 reaction and 2 genes.
The model assigns no subsystems; reactions are grouped by the KEGG pathway of their KEGG reaction, so a group may be only a fragment of its pathway. Arrows are two-way because the pipeline did not curate directions.

1. Linoleoyl-CoA,hydrogen-donor:oxygen oxidoreductase, EC 1.14.19.-, 1.14.19.3
   2 H2O + gamma-linolenate + an oxidized electron acceptor <-> AH2 + linoleate + dioxygen  (intracellular)
   Genes: MetaCyc_GJP7_2394_MONOMER or MetaCyc_GJP7_2800_MONOMER
   KEGG R07063

Genes: MetaCyc_GJP7_2394_MONOMER, MetaCyc_GJP7_2800_MONOMER